Organism: Spizella passerina. Proteins placed by automatic annotation (unreviewed entries).

Member: glycine hydroxymethyltransferase (EC 2.1.2.1). Genes: Shmt1 (SPIPAS_R01622, A0A852K6H1)
  (6R)-5,10-methylene-5,6,7,8-tetrahydrofolate + glycine + H2O = (6S)-5,6,7,8-tetrahydrofolate + L-serine [RHEA:15481]
Other members. Genes: Mthfr (SPIPAS_R07708, A0A852K785)

Pathway: tetrahydrofolate interconversion (one-carbon metabolism) in Spizella passerina.
